Organism: Solanum tuberosum
Source: MapMan bin assignment (PLAZA 5.0)

Genes assigned to this bin (2):
- LOC102597196 (WPP domain-interacting tail-anchored protein 1)
- LOC102604853 (WPP domain-interacting tail-anchored protein 2)

MapMan bin: Cytoskeleton organisation > nuclear dynamics > nuclear movement > myosin-SUN-WIP adaptor (WIT)
Identifier: 20.4.2.2
Parent bin: Cytoskeleton organisation > nuclear dynamics > nuclear movement
